Complex: Predicted complex DNAI3-GORASP1-NGEF
Organism: Homo sapiens
Complex Portal accession: CPX-15996

Components:
- DNAI3 (Dynein axonemal intermediate chain 3, UniProt Q8IWG1)
- NGEF (Ephexin-1, UniProt Q8N5V2)
- GORASP1 (Golgi reassembly-stacking protein 1, UniProt Q9BQQ3)

hu.MAP: huMAP3_10154.1
Evidence: machine learning method evidence used in automatic assertion (ECO:0008004)